Organism: Neisseria dentiae. Proteins placed by automatic annotation (unreviewed entries).

Member: cytochrome-c oxidase (EC 7.1.1.9). Genes: BWD09_03995 (A0A1X3DDY0)
  4 Fe(II)-[cytochrome c] + O2 + 8 H(+)(in) = 4 Fe(III)-[cytochrome c] + 2 H2O + 4 H(+)(out) [RHEA:11436]
Other members. Genes: BWD09_03980 (A0A1X3DDY3)

Pathway: oxidative phosphorylation (energy metabolism) in Neisseria dentiae.
